Naphthalene degradation - Halothiobacillus diazotrophicus
KEGG pathway haz00626
Organism: Halothiobacillus diazotrophicus (Prokaryotes > Bacteria > other Gammaproteobacteria > Halothiobacillus)
The steps and any description are KEGG's general ones. This genome's genes are matched to them by orthology.
Class: Metabolism > Xenobiotics biodegradation and metabolism

[Reactions]
- 1-Hydroxymethylnaphthalene => 1-Naphthaldehyde. 1-Hydroxymethylnaphthalene + NAD+ <=> 1-Naphthaldehyde + NADH + H+ (R06917, EC 1.1.1.1). Catalysed by S-(hydroxymethyl)glutathione dehydrogenase / alcohol dehydrogenase: A9404_02205.
- (2-Naphthyl)methanol => 2-Naphthaldehyde. (2-Naphthyl)methanol + NAD+ <=> 2-Naphthaldehyde + NADH + H+ (R06927, EC 1.1.1.1). Catalysed by S-(hydroxymethyl)glutathione dehydrogenase / alcohol dehydrogenase: A9404_02205.
